A KEGG organism pathway
Organism: Muriicola soli (Prokaryotes > Bacteria > Bacteroidota > Muriicola)
Projected from a reference pathway through KEGG orthologs, so not all of it need apply to this organism.

[Reactions]
* Malonyl-CoA + Acyl-carrier protein => Malonyl-[acyl-carrier protein]. Malonyl-CoA + Acyl-carrier protein <=> CoA + Malonyl-[acyl-carrier protein] (R01626, EC 2.3.1.39). Catalysed by [acyl-carrier-protein] S-malonyltransferase: fabD (EQY75_01465).

[Other genes on the map]
* EQY75_06060: acyl carrier protein [K02078]
* EQY75_12410: acyl carrier protein [K02078]
* EQY75_12265: acyl-ACP desaturase [K03921; EC 1.14.19.2, 1.14.19.11, 1.14.19.26]

The pathway described above: Mycolic acid biosynthesis - Muriicola soli
KEGG pathway mur00074
Class: Metabolism > Lipid metabolism
